Vitamin B2 metabolism in Blautia luti ERR1022471
Subsystem of AGORA2 Blautia luti ERR1022471, a genome-scale metabolic model of Blautia luti ERR1022471, version 2.01. It holds 10 reactions and 12 genes.

1. 3,4-Dihydroxy-2-butanone-4-phosphate synthase (DB4PS), EC 4.1.99.12
   D-ribulose 5-phosphate(2-) → 3,4-dihydroxy-2-butanone 4-phosphate + Formate + H+  (cytosol)
   Genes: ERR1022471.contigs.RAST.CDS.1894 and ERR1022471.contigs.RAST.CDS.1894

2. riboflavin synthase (RBFSa), EC 2.5.1.9
   4-(1-D-Ribitylamino)-5-aminouracil + 3,4-dihydroxy-2-butanone 4-phosphate → 6,7-Dimethyl-8-(1-D-ribityl)lumazine + 2 H2O + phosphate  (cytosol)
   Genes: ERR1022471.contigs.RAST.CDS.1893

3. riboflavin synthase (RBFSb), EC 2.5.1.9
   2 6,7-Dimethyl-8-(1-D-ribityl)lumazine → 4-(1-D-Ribitylamino)-5-aminouracil + Riboflavin  (cytosol)
   Genes: ERR1022471.contigs.RAST.CDS.1895

4. Riboflavin Kinase (RBFK), EC 2.7.1.26
   ATP + Riboflavin → ADP + FMN + H+  (cytosol)
   Genes: ERR1022471.contigs.RAST.CDS.3055 and ERR1022471.contigs.RAST.CDS.3055

5. FMN Adenylyltransferase (FMNAT), EC 2.7.7.2
   ATP + FMN + H+ → FAD + Diphosphate  (cytosol)
   Genes: ERR1022471.contigs.RAST.CDS.3055 and ERR1022471.contigs.RAST.CDS.3055

6. GTP cyclohydrolase II (GTPCII), EC 3.5.4.25
   GTP + 3 H2O → 2,5-Diamino-6-hydroxy-4-(5-phosphoribosylamino)-pyrimidine + Formate + 2 H+ + Diphosphate  (cytosol)
   Genes: ERR1022471.contigs.RAST.CDS.1894

7. diaminohydroxyphosphoribosylaminopyrimidine deaminase (DHPPDA), EC 3.5.4.26
   2,5-Diamino-6-hydroxy-4-(5-phosphoribosylamino)-pyrimidine + H2O + H+ → 5-Amino-6-(5-phosphoribosylamino)uracil + Ammonium  (cytosol)
   Genes: ERR1022471.contigs.RAST.CDS.1896 and ERR1022471.contigs.RAST.CDS.1896

8. 5-amino-6-(5-phosphoribosylamino)uracil reductase (APRAUR), EC 1.1.1.193
   5-Amino-6-(5-phosphoribosylamino)uracil + H+ + NADPH → 5-Amino-6-(5-phosphoribitylamino)uracil + NADP+  (cytosol)
   Genes: ERR1022471.contigs.RAST.CDS.1896

9. GTP diphosphokinase (GTPDPK), EC 2.7.6.5
   ATP + GTP → AMP + Guanosine 3-diphosphate 5-triphosphate + H+  (cytosol)
   Genes: ERR1022471.contigs.RAST.CDS.1520 or (ERR1022471.contigs.RAST.CDS.3977 or ERR1022471.contigs.RAST.CDS.1410 or ERR1022471.contigs.RAST.CDS.649 or ERR1022471.contigs.RAST.CDS.4014 or ERR1022471.contigs.RAST.CDS.4196)

10. 5-Nucleotidase (dTMP) (NTD5_a), EC 3.1.3.35, 3.1.3.5, 3.1.3.89
   H2O + NMN → phosphate + N-Ribosylnicotinamide  (cytosol)
   Genes: ERR1022471.contigs.RAST.CDS.413